MapMan bin: Lipid metabolism > fatty acid metabolism > endoplasmic reticulum-localized fatty acid elongase (FAE) system > fatty acid elongation complex > enoyl-CoA reductase (ECR)
Species: Solanum lycopersicum
Database: MapMan bin assignment (MapMan store resource 539)
Identifier: 5.1.6.1.5
Parent bin: Lipid metabolism > fatty acid metabolism > endoplasmic reticulum-localized fatty acid elongase (FAE) system > fatty acid elongation complex

Genes assigned to this bin (1):
- LOC101263911 (very-long-chain enoyl-CoA reductase)
